L-cysteine biosynthesis in Ziziphus jujuba

Class: Amino-acid biosynthesis. Proteins placed by automatic annotation (unreviewed entries).

Other members. Genes: LOC107403319 (A0A6P3YU88), LOC107415427 (A0A6P4A054), LOC107424031 (A0A6P4A2L7), LOC107424304 (A0A6P4AL96)
